D-alanine biosynthesis in Gordonia jinghuaiqii

Class: Amino-acid biosynthesis. Proteins placed by automatic annotation (unreviewed entries).

Sub-pathway: D-alanine from L-alanine
Step 1 of 1: alanine racemase (EC 5.1.1.1). Genes: H1R19_08230 (A0A7D7QS13)
  L-alanine = D-alanine [RHEA:20249]
